DTDP-L-rhamnose biosynthesis in Hydrogenovibrio thermophilus

Class: Carbohydrate biosynthesis. Proteins placed by automatic annotation (unreviewed entries).

Member: dTDP-4-dehydrorhamnose 3,5-epimerase (EC 5.1.3.13). Genes: rfbC (EPV75_08950, A0A410H4C5), rfbC (EPV75_08990, A0A410H4H5)
  dTDP-4-dehydro-6-deoxy-alpha-D-glucose = dTDP-4-dehydro-beta-L-rhamnose [RHEA:16969]
Member: dTDP-4-dehydrorhamnose reductase (EC 1.1.1.133). Genes: rfbD (EPV75_08985, A0A410H4D5)
  dTDP-beta-L-rhamnose + NADP(+) = dTDP-4-dehydro-beta-L-rhamnose + NADPH + H(+) [RHEA:21796]
